Hexose metabolism in Actinomadura madurae

Class: Carbohydrate metabolism. Proteins placed by automatic annotation (unreviewed entries).

Member: aldose 1-epimerase (EC 5.1.3.3). Genes: SAMN04489713_102731 (A0A1I5AWG7), SAMN04489713_105371 (A0A1I5GRP8)
  alpha-D-glucose = beta-D-glucose [RHEA:10264]
